Malonyl-CoA biosynthesis in Channa argus

Class: Lipid metabolism. Proteins placed by automatic annotation (unreviewed entries).

Other members. Genes: EXN66_Car011502 (A0A6G1Q0T3), EXN66_Car022290 (A0A6G1QWK2)
